Pathway: Secondary bile acid biosynthesis - Kineobactrum salinum
KEGG pathway kim00121
Organism: Kineobactrum salinum (Prokaryotes > Bacteria > other Gammaproteobacteria > Kineobactrum)
Derived from the reference map by orthology, which does not show that the pathway is active here.
Class: Metabolism > Lipid metabolism

The secondary bile acids are derived from the primary bile acids by the enzymatic action of intestinal bacteria through the process of deconjugation and dehydroxylation. The secondary bile acids in humans include deoxycholic acid and lithocholic acid, formed from the 7alpha-dehydroxylation of cholic acid and chenodeoxycholic acid, respectively.

Genes
G3T16_11475: AMP-binding protein [K15868; EC 6.2.1.7]
G3T16_16845: AMP-binding protein [K15868; EC 6.2.1.7]
